Organism: Capsella rubella
Source: PlantRegMap
Method: promoter scan with the factor's binding motif, no further support

Genes with the motif in their promoter (172):
Carubv10018333m.g, Carubv10010757m.g, Carubv10025365m.g, Carubv10026502m.g, Carubv10013175m.g, Carubv10007876m.g, Carubv10019952m.g, Carubv10018587m.g, Carubv10010791m.g, Carubv10006727m.g, Carubv10028183m.g, Carubv10015565m.g, Carubv10015444m.g, Carubv10017716m.g, Carubv10007503m.g, Carubv10015564m.g, Carubv10012847m.g, Carubv10027442m.g, Carubv10025737m.g, Carubv10027168m.g, Carubv10012539m.g, Carubv10021327m.g, Carubv10015303m.g, Carubv10020970m.g, Carubv10028541m.g,
Carubv10021667m.g, Carubv10018170m.g, Carubv10008890m.g, Carubv10025234m.g, Carubv10028036m.g, Carubv10017621m.g, Carubv10017431m.g, Carubv10010429m.g, Carubv10025473m.g, Carubv10011117m.g, Carubv10014540m.g, Carubv10014999m.g, Carubv10002555m.g, Carubv10013182m.g, Carubv10008183m.g, Carubv10016792m.g, Carubv10027706m.g, Carubv10005937m.g, Carubv10001851m.g, Carubv10025207m.g, Carubv10013220m.g, Carubv10018658m.g, Carubv10019111m.g, Carubv10027028m.g, Carubv10023333m.g,
Carubv10007706m.g, Carubv10010516m.g, Carubv10025357m.g, Carubv10025979m.g, Carubv10017747m.g, Carubv10015635m.g, Carubv10001505m.g, Carubv10009461m.g, Carubv10016344m.g, Carubv10005641m.g, Carubv10000170m.g, Carubv10017518m.g, Carubv10018675m.g, Carubv10005657m.g, Carubv10010978m.g, Carubv10027100m.g, Carubv10007958m.g, Carubv10019249m.g, Carubv10009555m.g, Carubv10014365m.g, Carubv10027598m.g, Carubv10008341m.g, Carubv10019046m.g, Carubv10021120m.g, Carubv10016479m.g,
Carubv10008560m.g, Carubv10014169m.g, Carubv10014879m.g, Carubv10005121m.g, Carubv10027123m.g, Carubv10018949m.g, Carubv10009539m.g, Carubv10019749m.g, Carubv10024693m.g, Carubv10024014m.g, Carubv10009387m.g, Carubv10011944m.g, Carubv10027664m.g, Carubv10020962m.g, Carubv10019773m.g, Carubv10016626m.g, Carubv10020631m.g, Carubv10019332m.g, Carubv10022846m.g, Carubv10018201m.g, Carubv10006601m.g, Carubv10027388m.g, Carubv10007950m.g, Carubv10008339m.g, Carubv10023292m.g,
Carubv10002861m.g, Carubv10006342m.g, Carubv10013480m.g, Carubv10004646m.g, Carubv10004239m.g, Carubv10022068m.g, Carubv10027314m.g, Carubv10008089m.g, Carubv10019677m.g, Carubv10026356m.g, Carubv10018330m.g, Carubv10013882m.g, Carubv10020138m.g, Carubv10016497m.g, Carubv10025781m.g, Carubv10008007m.g, Carubv10000781m.g, Carubv10000501m.g, Carubv10009863m.g, Carubv10005475m.g, Carubv10018489m.g, Carubv10022106m.g, Carubv10010207m.g, Carubv10016220m.g, Carubv10023096m.g,
Carubv10012764m.g, Carubv10026378m.g, Carubv10004639m.g, Carubv10020727m.g, Carubv10002091m.g, Carubv10028505m.g, Carubv10025158m.g, Carubv10025969m.g, Carubv10000756m.g, Carubv10006534m.g, Carubv10016771m.g, Carubv10006293m.g, Carubv10007857m.g, Carubv10020803m.g, Carubv10019861m.g, Carubv10028351m.g, Carubv10002761m.g, Carubv10003858m.g, Carubv10018892m.g, Carubv10027166m.g, Carubv10005610m.g, Carubv10003585m.g, Carubv10011299m.g, Carubv10018142m.g, Carubv10024342m.g,
Carubv10023069m.g, Carubv10024401m.g, Carubv10021734m.g, Carubv10003749m.g, Carubv10019790m.g, Carubv10014363m.g, Carubv10012686m.g, Carubv10023572m.g, Carubv10027991m.g, Carubv10011127m.g, Carubv10008627m.g, Carubv10001051m.g, Carubv10002750m.g, Carubv10024416m.g, Carubv10006836m.g, Carubv10021454m.g, Carubv10019450m.g, Carubv10010881m.g, Carubv10006062m.g, Carubv10001903m.g, Carubv10009766m.g, Carubv10027437m.g

Regulon: Carubv10024738m.g targets
